Galactose metabolism in Marilutibacter spongiae

Class: Carbohydrate metabolism. Proteins placed by automatic annotation (unreviewed entries).

Member: UDP-glucose 4-epimerase (EC 5.1.3.2). Genes: galE (H4F98_08545, A0A7W3TLY2)
  UDP-alpha-D-glucose = UDP-alpha-D-galactose [RHEA:22168]
